# Virion - Human immunodeficiency virus - Bufo gargarizans (Asiatic toad)
KEGG pathway bgar03260
Organism: Bufo gargarizans (Asiatic toad) (Eukaryotes > Animals > Amphibians > Anura)
The steps and any description are KEGG's general ones. This genome's genes are matched to them by orthology.
Class: Genetic Information Processing > Information processing in viruses

[Genes]
CXCR4 (122944750): C-X-C chemokine receptor type 4 [K04189]
122942428: roundabout homolog 2-like [K06454]
122927215: hepatic lectin-like [K06563]
122927217: hepatic lectin-like [K06563]
122927218: hepatic lectin-like [K06563]
